Pathway: Fluorobenzoate degradation - Vibrio furnissii
KEGG pathway vfu00364
Organism: Vibrio furnissii (Prokaryotes > Bacteria > other Gammaproteobacteria > Vibrio)
Derived from the reference map by orthology, which does not show that the pathway is active here.
Class: Metabolism > Xenobiotics biodegradation and metabolism

Reactions:
* 5-Fluoromuconolactone => 2-Maleylacetate. 5-Fluoromuconolactone + H2O <=> 2-Maleylacetate + Hydrofluoric acid (R08120, EC 3.1.1.45). Catalysed by carboxymethylenebutenolidase: vfu_A01020.
* 4-Fluoromuconolactone => 2-Maleylacetate. 4-Fluoromuconolactone + H2O <=> 2-Maleylacetate + Hydrofluoric acid (R08121, EC 3.1.1.45). Catalysed by carboxymethylenebutenolidase: vfu_A01020.
